Organism: Halorubrum xinjiangense. Proteins placed by automatic annotation (unreviewed entries).

Sub-pathway: 1,4-dihydroxy-2-naphthoate from chorismate
Step 2 of 7: 2-succinyl-5-enolpyruvyl-6-hydroxy-3-cyclohexene-1-carboxylic-acid synthase (EC 2.2.1.9). Genes: menD (SAMN04488067_108109, A0A1G7NTY3)
  isochorismate + 2-oxoglutarate + H(+) = 5-enolpyruvoyl-6-hydroxy-2-succinyl-cyclohex-3-ene-1-carboxylate + CO2 [RHEA:25593]
Step 4 of 7: o-succinylbenzoate synthase (EC 4.2.1.113). Genes: menC (SAMN04488067_10695, A0A1G7MIZ8)
  (1R,6R)-6-hydroxy-2-succinyl-cyclohexa-2,4-diene-1-carboxylate = 2-succinylbenzoate + H2O [RHEA:10196]
Step 6 of 7: 1,4-dihydroxy-2-naphthoyl-CoA synthase (EC 4.1.3.36). Genes: menB (SAMN04488067_11139, A0A1G7Q525)
  2-succinylbenzoyl-CoA + H(+) = 1,4-dihydroxy-2-naphthoyl-CoA + H2O [RHEA:26562]

Pathway: 1,4-dihydroxy-2-naphthoate biosynthesis (quinol/quinone metabolism) in Halorubrum xinjiangense.
